Organism: Hwanghaeella grinnelliae. Proteins placed by automatic annotation (unreviewed entries).

Sub-pathway: L-ectoine from L-aspartate 4-semialdehyde
Step 1 of 3: diaminobutyrate--2-oxoglutarate transaminase (EC 2.6.1.76). Genes: ectB (EOI86_10300, A0A437QYL9)
  L-2,4-diaminobutanoate + 2-oxoglutarate = L-aspartate 4-semialdehyde + L-glutamate [RHEA:11160]
Step 2 of 3: diaminobutyrate acetyltransferase (EC 2.3.1.178). Genes: ectA (EOI86_10295, A0A3S2Y6C4)
  L-2,4-diaminobutanoate + acetyl-CoA = (2S)-4-acetamido-2-aminobutanoate + CoA + H(+) [RHEA:16901]
Step 3 of 3: ectoine synthase (EC 4.2.1.108). Genes: ectC (EOI86_10305, A0A3S2VSN1)
  (2S)-4-acetamido-2-aminobutanoate = L-ectoine + H2O [RHEA:17281]

Pathway: ectoine biosynthesis (amine and polyamine biosynthesis) in Hwanghaeella grinnelliae.
